Phosphatidylethanolamine biosynthesis in Cafeteria roenbergensis

Class: Phospholipid metabolism. Proteins placed by automatic annotation (unreviewed entries).

Other members. Genes: FNF29_02048 (A0A5A8DKE0)
